Lipids in Mycobacterium bacteremicum DSM 45578
Subsystem of EMBL GEMs Mycobacterium bacteremicum DSM 45578, a genome-scale metabolic model of Mycobacterium bacteremicum DSM 45578. It holds 5 reactions and 6 genes.
The model file names no subsystems; reactions are grouped by the subsystem or pathway that their identifiers have in BiGG, VMH, KEGG or MetaCyc, so a group may be only a fragment of its pathway.

reaction | equation | compartment | EC | gene rule | PMID
ACACT5r_1: Acetyl CoA C acyltransferase  decanoyl CoA | Acetyl-CoA + Decanoyl CoA ⇌ 3-Oxododecanoyl-CoA + CoA | cytosol | 2.3.1.16 | WP_083061378.1 | -
ACACT6r_1: Acetyl CoA C acyltransferase  dodecanoyl CoA | Acetyl-CoA + Dodecanoyl CoA n C120CoA ⇌ 3-Oxotetradecanoyl-CoA + CoA | cytosol | - | WP_083061378.1 | -
ACOAD20: Acyl CoA dehydrogenase  2 methylbutnoyl CoA | O2 + 2 2-Methylbutanoyl-CoA → 2 H2O + 2 Trans-2-Methylbut-2-enoyl-CoA | cytosol | 1.3.99.2 | WP_083057854.1 or WP_083060130.1 or WP_083060720.1 | -
ACOAD4_1: Acyl CoA dehydrogenase  decanoyl CoA | NAD+ + Decanoyl CoA ⇌ Trans-Dec-2-enoyl-CoA + H+ + NADH | cytosol | 1.1.1, 1.3.99.3 | WP_083057416.1 or WP_083061031.1 | -
ACOAD5_1: Acyl CoA dehydrogenase  dodecanoyl CoA | NAD+ + Dodecanoyl CoA n C120CoA ⇌ H+ + NADH + Trans Dodec 2 enoyl CoA | cytosol | - | WP_083057416.1 or WP_083061031.1 | -